Hypericibacter-adhaerens (paromita98/RECONSTRUCTION-OF-GENOME-SCALE-METABOLIC-MODEL): Amaryllidacea alkaloids biosynthesis
Organism: Hypericibacter adhaerens
8 reactions and 5 genes.

1. L-tyrosine carboxy-lyase (tyramine-forming), EC 4.1.1.28, 4.1.1.25
   H+ + L-Tyrosine -> CO2 + Tyramine  (cytosol)
   KEGG R00736; MetaNetX MNXR104990

2. 4-Coumarate:CoA ligase (AMP-forming), EC 6.2.1.12
   ATP + CoA + 4-Coumarate -> PPi + H+ + AMP + 4-Coumaroyl-CoA  (cytosol)
   Genes: NZ_CP042582_1_5336365_5334329
   KEGG R01616; MetaNetX MNXR94998

3. Caffeate:CoA ligase (AMP-forming), EC 6.2.1.12
   ATP + CoA + Caffeate -> PPi + H+ + AMP + Caffeoyl-CoA  (cytosol)
   Genes: NZ_CP042582_1_5336365_5334329
   KEGG R01943; MetaNetX MNXR96446

4. 3,4-Dihydroxy-L-phenylalanine carboxy-lyase, EC 4.1.1.28, 4.1.1.25
   H+ + L-Dopa -> CO2 + Dopamine  (cytosol)
   KEGG R02080; MetaNetX MNXR107302

5. Ferulate:CoA ligase (AMP-forming), EC 6.2.1.34
   ATP + CoA + Ferulate -> PPi + H+ + AMP + Feruloyl-CoA  (cytosol)
   Genes: NZ_CP042582_1_1697096_1695576 or NZ_CP042582_1_2028288_2026864 or NZ_CP042582_1_4995537_4996955 or NZ_CP042582_1_5336365_5334329 or NZ_CP042582_1_5761591_5760182
   KEGG R02194; MetaNetX MNXR99582

6. Sinapate:CoA ligase (AMP-forming), EC 6.2.1.12
   ATP + CoA + Sinapate -> PPi + H+ + AMP + Sinapoyl-CoA  (cytosol)
   Genes: NZ_CP042582_1_5336365_5334329
   KEGG R02221; MetaNetX MNXR107386

7. trans-Cinnamate:CoA ligase (AMP-forming), EC 6.2.1.12
   ATP + CoA + (E)-Cinnamate -> PPi + H+ + AMP + Cinnamoyl-CoA  (cytosol)
   Genes: NZ_CP042582_1_5336365_5334329
   KEGG R02255; MetaNetX MNXR107411

8. 4-coumarate:CoA ligase (AMP-forming), EC 6.2.1.12
   ATP + CoA + 5-Hydroxyferulate -> PPi + AMP + 5-Hydroxyferuloyl-CoA  (cytosol)
   Genes: NZ_CP042582_1_5336365_5334329
   KEGG R06583; MetaNetX MNXR110369

Genes: NZ_CP042582_1_5336365_5334329, NZ_CP042582_1_1697096_1695576, NZ_CP042582_1_2028288_2026864, NZ_CP042582_1_4995537_4996955, NZ_CP042582_1_5761591_5760182